Chorismate biosynthesis in Hyphomicrobium facile

Class: Metabolic intermediate biosynthesis. Proteins placed by automatic annotation (unreviewed entries).

Sub-pathway: chorismate from D-erythrose 4-phosphate and phosphoenolpyruvate
Step 2 of 7: 3-dehydroquinate synthase (EC 4.2.3.4); shikimate kinase (EC 2.7.1.71). Genes: aroK (SAMN04488557_3149, A0A1I7NS25)
  7-phospho-2-dehydro-3-deoxy-D-arabino-heptonate = 3-dehydroquinate + phosphate [RHEA:21968]
  shikimate + ATP = 3-phosphoshikimate + ADP + H(+) [RHEA:13121]
Step 3 of 7: 3-dehydroquinate dehydratase (EC 4.2.1.10). Genes: aroQ (SAMN04488557_2430, A0A1I7NJI5)
  3-dehydroquinate = 3-dehydroshikimate + H2O [RHEA:21096]
Step 4 of 7: shikimate dehydrogenase (NADP(+)) (EC 1.1.1.25). Genes: aroE (SAMN04488557_3252, A0A1I7NSG4)
  shikimate + NADP(+) = 3-dehydroshikimate + NADPH + H(+) [RHEA:17737]
Step 6 of 7: 3-phosphoshikimate 1-carboxyvinyltransferase (EC 2.5.1.19). Genes: aroA (SAMN04488557_0379, A0A1I7MV05)
  3-phosphoshikimate + phosphoenolpyruvate = 5-O-(1-carboxyvinyl)-3-phosphoshikimate + phosphate [RHEA:21256]
Step 7 of 7: chorismate synthase (EC 4.2.3.5). Genes: aroC (SAMN04488557_2117, A0A1I7NGQ9)
  5-O-(1-carboxyvinyl)-3-phosphoshikimate = chorismate + phosphate [RHEA:21020]
